A KEGG organism pathway
Organism: Xiphias gladius (swordfish) (Eukaryotes > Animals > Fishes > other Teleostei)
Projected from a reference pathway through KEGG orthologs, so not all of it need apply to this organism.

Interactions and regulation (reference wiring, genes placed by orthology)
* 120796415 [SORBS1] binds flot1b group (flot1b, flot1a, 120792395 [FLOT], 120803064 [FLOT]).
* rapgef1b/120787511 [RAPGEF1] binds cbl/cblb/120802301 [CBL].
* rapgef1b/120787511 [RAPGEF1] activates rhoq.
* crk/crkl/120803007 [CRK] activates rhoq.
* exoc7 binds rhoq.
* exoc7 acts indirectly on 120797611 [SLC2A4].
* 120797611 [SLC2A4] is linked to D-Glucose (relation type not given).
* trip10a/120799682 [TRIP10] binds rhoq.
* trip10a/120799682 [TRIP10] acts indirectly on 120797611 [SLC2A4].
* socs1a group (socs1a, socs2, socs3a, socs3b, socs4, 120799730 [SOCS1]) inhibits insrb/insra by dephosphorylation.
* insrb/insra activates 120792463 [SH2B], cbl/cblb/120802301 [CBL], shc1 group (shc1, shc2, shc3, 120792101 [SHC4]) and irs4b group (irs4b, irs2b, si:ch73-335l21.1, si:ch211-284e13.4, 120798246 [IRS2]) by phosphorylation.
* 120792463 [SH2B] activates and inhibits cbl/cblb/120802301 [CBL].
* irs4b group activates grb2b and pik3cb group (pik3cb, pik3cd, pik3r3b, pik3r2, pik3r1, 120791340 [PIK3CA_B_D], 120797016 [PIK3CA_B_D], 120799023 [PIK3CA_B_D], 120790713 [PIK3R1_2_3], 120799460 [PIK3R1_2_3], 120805057 [PIK3R1_2_3]).
* pik3cb group activates prkcz/prkci, pdpk1b and the complex of rptor + mtor via Phosphatidylinositol-3,4,5-trisphosphate.
* prkcz/prkci indirectly activates 120797611 [SLC2A4].
* prkcz/prkci acts indirectly on srebf1.
* srebf1 indirectly activates acaca/acacb, fasn and hk1 group (hk1, hk2, gck, 120800055 [HK], 120803049 [HK]).
* pdpk1b activates akt2 group (akt2, akt1, akt3a, akt3b, 120802926 [AKT]) and rps6kb1a/120792170 [RPS6KB]/120800006 [RPS6KB] by phosphorylation.
* pdpk1b activates prkcz/prkci by phosphorylation.
* akt2 group activates pde3b and the complex of rptor + mtor by phosphorylation.
* akt2 group inhibits foxo1a/120802771 [FOXO1], gsk3ba, badb and tsc2 by phosphorylation.
* akt2 group acts indirectly on ppp1caa group (ppp1caa, ppp1cab, ppp1cc, ppp1r3ca, ppp1r3f, ppp1r3da, ppp1r3aa, ppp1r3b, ppp1r3db, 120788951 [PPP1C], 120795095 [PPP1C], 120797028 [PPP1C], 120792900 [PPP1R3], 120794290 [PPP1R3], 120803584 [PPP1R3], zgc:77112, si:dkey-242g16.2) and 120797611 [SLC2A4].
* gsk3ba inhibits gys2/gys1 by phosphorylation.
* gys2/gys1 activates Starch.
* foxo1a/120802771 [FOXO1] dissociates from ppargc1a.
* foxo1a/120802771 [FOXO1] induces expression of g6pc1a.2 group (g6pc1a.2, g6pc3, 120786533 [G6PC], 120794419 [G6PC], 120801297 [G6PC]), fbp2/fbp1b/120804708 [FBP] and pck2/pck1.
* ppp1caa group inhibits phkg2 group (phkg2, calm1b, calm3a, calml4b, calm1a, calm2a, phka2, phkb, phka1a, 120791493 [PHKG], 120795148 [CALM], 120807501 [CALM]) by dephosphorylation.
* ppp1caa group activates gys2/gys1 by dephosphorylation.
* phkg2 group activates pygl group (pygl, pygb, 120797346 [PYG], 120803051 [PYG]) by phosphorylation.
* pygl group inhibits Starch.
* pde3b inhibits 3',5'-Cyclic AMP.
* 3',5'-Cyclic AMP activates prkacaa group (prkacaa, prkacba, prkacbb, prkacab, prkar2ab, prkar1aa, prkar1b, prkar2aa, 120793060 [PRKAR], 120794363 [PRKAR]).
* prkacaa group activates lipeb/lipea by phosphorylation.
* The complex of rptor + mtor activates rps6kb1a/120792170 [RPS6KB]/120800006 [RPS6KB] by phosphorylation.
* The complex of rptor + mtor inhibits 120805843 [EIF4EBP1]/120806176 [EIF4EBP1] by phosphorylation.
* 120805843 [EIF4EBP1]/120806176 [EIF4EBP1] inhibits eif4eb group (eif4eb, eif4e1c, eif4e2rs1, eif4e2, 120785361 [EIF4E]).
* rps6kb1a/120792170 [RPS6KB]/120800006 [RPS6KB] activates rps6.
* grb2b activates sos2/120800238 [SOS].
* sos2/120800238 [SOS] activates kras/120792735 [HRAS]/zgc:55558.
* kras/120792735 [HRAS]/zgc:55558 activates braf/raf1a/araf.
* braf/raf1a/araf activates map2k1/map2k2a/map2k2b by phosphorylation.
* map2k1/map2k2a/map2k2b activates mapk3/mapk1 by phosphorylation.
* mapk3/mapk1 activates mknk2b/mknk1 and elk1 by phosphorylation.
* mknk2b/mknk1 activates eif4eb group by phosphorylation.
* shc1 group activates grb2b.
* ptpn1 inhibits insrb/insra and irs4b group by dephosphorylation.
* inppl1b/inppl1a inhibits Phosphatidylinositol-3,4,5-trisphosphate.
* inpp5a/inpp5l inhibits Phosphatidylinositol-3,4,5-trisphosphate.
* prkaa2 group (prkaa2, prkaa1, prkab2, prkab1b, prkab1a, prkag3a, prkag3b, 120789744 [PRKAG], 120798758 [PRKAG], 120807405 [PRKAG]) inhibits acaca/acacb by phosphorylation.
* insb/120802773 [INS]/120802802 [INS] activates insrb/insra.
* mapk9 group (mapk9, mapk8b, mapk8a, mapk10) inhibits irs4b group by phosphorylation.
* ikbkb inhibits irs4b group by phosphorylation.
* ptprfa/120798643 [PTPRF] inhibits insrb/insra and irs4b group by dephosphorylation.
* ptprfa/120798643 [PTPRF] acts indirectly on shc1 group.
* The complex of tsc2 + tsc1a/tsc1b inhibits rhebl1/120799345 [RHEB].
* rhebl1/120799345 [RHEB] activates the complex of rptor + mtor.

Genes
* hk1 (120782943): hexokinase-1 [K00844; EC 2.7.1.1]
* mapk3 (120782944): mitogen-activated protein kinase 3 [K04371; EC 2.7.11.24]
* trip10a (120783055): cdc42-interacting protein 4 homolog isoform X1 [K07196]
* prkar2ab (120783422): LOW QUALITY PROTEIN: protein kinase, cAMP-dependent, regulatory, type II, alpha, B [K04739]
* shc1 (120783842): SHC-transforming protein 1 isoform X1 [K06279]
* flot1b (120784102): flotillin-1b [K07192]
* lipeb (120784156): hormone-sensitive lipase isoform X1 [K07188; EC 3.1.1.79]
* prkacaa (120784329): protein kinase, cAMP-dependent, catalytic, alpha, genome duplicate a isoform X1 [K04345; EC 2.7.11.11]
* srebf1 (120785027): sterol regulatory element-binding protein 1 [K07197]
* 120785361: translation initiation factor 4E [K03259]
* mapk9 (120785433): mitogen-activated protein kinase 9 [K04440; EC 2.7.11.24]
* inppl1b (120785491): inositol polyphosphate phosphatase-like 1b isoform X1 [K15909; EC 3.1.3.86]
* insb (120785499): preproinsulin b [K04526]
* ppp1caa (120785759): protein phosphatase 1, catalytic subunit, alpha isozyme a [K06269; EC 3.1.3.16]
* flot1a (120786287): flotillin-1a isoform X1 [K07192]
* 120786533: glucose-6-phosphatase [K01084; EC 3.1.3.9]
* lipea (120786574): lipase, hormone-sensitive a [K07188; EC 3.1.1.79]
* prkar1aa (120786748): protein kinase, cAMP-dependent, regulatory, type I, alpha (tissue specific extinguisher 1) a isoform X1 [K04739]
* 120787511: Rap guanine nucleotide exchange factor 1 [K06277]
* grb2b (120788168): growth factor receptor-bound protein 2b [K04364]
* socs3a (120788348): suppressor of cytokine signaling 3a [K04696]
* prkar1b (120788409): cAMP-dependent protein kinase type I-beta regulatory subunit [K04739]
* calm1b (120788720): calmodulin-1b [K02183]
* phka2 (120788837): phosphorylase b kinase regulatory subunit alpha, liver isoform isoform X1 [K07190]
* 120788951: serine/threonine-protein phosphatase PP1-beta catalytic subunit-like [K06269; EC 3.1.3.16]
* 120789744: 5'-AMP-activated protein kinase, regulatory gamma subunit [K07200]
* pck2 (120789787): phosphoenolpyruvate carboxykinase [GTP], mitochondrial [K01596; EC 4.1.1.32]
* shc2 (120790651): SHC-transforming protein 2 isoform X1 [K17447]
* 120790713: phosphoinositide-3-kinase regulatory subunit alpha/beta/delta [K02649]
* prkaa2 (120790754): 5'-AMP-activated protein kinase catalytic subunit alpha-2 [K07198; EC 2.7.11.31]
* prkacba (120790764): protein kinase, cAMP-dependent, catalytic, beta a isoform X1 [K04345; EC 2.7.11.11]
* mknk2b (120790856): MAP kinase-interacting serine/threonine-protein kinase 2b [K04372; EC 2.7.11.1]
* mknk1 (120790940): LOW QUALITY PROTEIN: MAP kinase-interacting serine/threonine-protein kinase 1 [K04372; EC 2.7.11.1]
* map2k2a (120791009): dual specificity mitogen-activated protein kinase kinase 2a [K04369; EC 2.7.12.2]
* pik3r3b (120791111): phosphoinositide-3-kinase, regulatory subunit 3b (gamma) isoform X1 [K02649]
* insrb (120791188): insulin receptor b isoform X1 [K04527; EC 2.7.10.1]
* 120791340: phosphatidylinositol-4,5-bisphosphate 3-kinase catalytic subunit alpha/beta/delta [K00922; EC 2.7.1.153]
* ptprfa (120791360): protein tyrosine phosphatase receptor type Fa isoform X1 [K05695; EC 3.1.3.48]
* 120791493: phosphorylase b kinase gamma catalytic chain, skeletal muscle/heart isoform-like isoform X1 [K00871; EC 2.7.11.19]
* cbl (120791753): E3 ubiquitin-protein ligase CBL [K04707; EC 2.3.2.27]
* inppl1a (120791765): phosphatidylinositol 3,4,5-trisphosphate 5-phosphatase 2A [K15909; EC 3.1.3.86]
* crk (120791860): adapter molecule crk [K04438]
* akt2 (120791894): RAC-beta serine/threonine-protein kinase isoform X1 [K04456; EC 2.7.11.1]
* foxo1a (120791906): forkhead box protein O1-A [K07201]
* pik3cb (120791909): phosphatidylinositol 4,5-bisphosphate 3-kinase catalytic subunit beta isoform [K00922; EC 2.7.1.153]
* phkb (120791911): phosphorylase b kinase regulatory subunit beta isoform X1 [K07190]
* calm3a (120791971): calmodulin 3a (phosphorylase kinase, delta) [K02183]
* 120792101: SHC-transforming protein 4 [K17449]
* 120792170: ribosomal protein S6 kinase beta-1-like [K04688; EC 2.7.11.1]
* 120792395: flotillin-2 [K07192]
* 120792463: SH2B adapter protein 2 [K07193]
* 120792735: GTPase HRas [K02833]
* 120792900: protein phosphatase 1 regulatory subunit 3A/B/C/D/E [K07189]
* 120793060: cAMP-dependent protein kinase regulator [K04739]
* calml4b (120793090): calmodulin-like protein 4 [K02183]
* map2k1 (120793562): dual specificity mitogen-activated protein kinase kinase 1 isoform X1 [K04368; EC 2.7.12.2]
* kras (120793826): GTPase KRas isoform X1 [K07827]
* socs3b (120794103): suppressor of cytokine signaling 3b [K04696]
* fasn (120794114): fatty acid synthase isoform X1 [K00665; EC 2.3.1.85]
* phkg2 (120794168): phosphorylase b kinase gamma catalytic chain, liver/testis isoform [K00871; EC 2.7.11.19]
* ppp1cab (120794179): protein phosphatase 1, catalytic subunit, alpha isozyme b [K06269; EC 3.1.3.16]
* 120794290: protein phosphatase 1 regulatory subunit 3A/B/C/D/E [K07189]
* 120794363: cAMP-dependent protein kinase regulator [K04739]
* mapk8b (120794394): mitogen-activated protein kinase 8 [K04440; EC 2.7.11.24]
* g6pc1a.2 (120794418): glucose-6-phosphatase [K01084; EC 3.1.3.9]
* 120794419: glucose-6-phosphatase [K01084; EC 3.1.3.9]
* socs4 (120794450): suppressor of cytokine signaling 4 [K04697]
* g6pc3 (120794484): glucose-6-phosphatase 3 [K01084; EC 3.1.3.9]
* pdpk1b (120794611): 3-phosphoinositide-dependent protein kinase 1 [K06276; EC 2.7.11.1]
* exoc7 (120794855): LOW QUALITY PROTEIN: exocyst complex component 7 [K07195]
* pde3b (120795055): cGMP-inhibited 3',5'-cyclic phosphodiesterase B [K13296; EC 3.1.4.17]
* eif4eb (120795056): eukaryotic translation initiation factor 4eb [K03259]
* 120795095: serine/threonine-protein phosphatase PP1-beta catalytic subunit-like [K06269; EC 3.1.3.16]
* 120795148: calmodulin-like protein 4 [K02183]
* calm1a (120795180): calmodulin-1a [K02183]
* akt1 (120795320): RAC-alpha serine/threonine-protein kinase [K04456; EC 2.7.11.1]
* sos2 (120795329): son of sevenless homolog 2 [K03099]
* pygl (120795358): glycogen phosphorylase, liver form [K00688; EC 2.4.1.1]
* eif4e1c (120796033): eukaryotic translation initiation factor 4E family member 1c isoform X1 [K03259]
* mapk8a (120796205): mitogen-activated protein kinase 8 isoform X1 [K04440; EC 2.7.11.24]
* rhoq (120796314): rho-related GTP-binding protein RhoQ [K07194]
* pygb (120796399): glycogen phosphorylase, brain form isoform X1 [K00688; EC 2.4.1.1]
* 120796415: sorbin and SH3 domain-containing protein 1 isoform X1 [K06086]
* calm2a (120796417): calmodulin 2a (phosphorylase kinase, delta) [K02183]
* inpp5a (120796548): inositol polyphosphate 5-phosphatase INPP5A [K01106; EC 3.1.3.56]
* akt3a (120796885): RAC-gamma serine/threonine-protein kinase [K04456; EC 2.7.11.1]
* ppp1r3ca (120796943): protein phosphatase 1, regulatory subunit 3Ca [K07189]
* 120797016: phosphatidylinositol-4,5-bisphosphate 3-kinase catalytic subunit alpha/beta/delta [K00922; EC 2.7.1.153]
* 120797028: serine/threonine-protein phosphatase PP1-beta catalytic subunit [K06269; EC 3.1.3.16]
* phka1a (120797165): phosphorylase b kinase regulatory subunit alpha, skeletal muscle isoform isoform X1 [K07190]
* 120797346: glycogen phosphorylase [K00688; EC 2.4.1.1]
* badb (120797372): BCL2 associated agonist of cell death b [K02158]
* si:ch73-335l21.1 (120797377): LOW QUALITY PROTEIN: insulin receptor substrate 1-B [K16172]
* ppargc1a (120797420): peroxisome proliferator-activated receptor gamma coactivator 1-alpha isoform X1 [K07202]
* braf (120797472): serine/threonine-protein kinase B-raf isoform X1 [K04365; EC 2.7.11.1]
* 120797611: MFS transporter, SP family, solute carrier family 2 (facilitated glucose transporter), member 4 [K07191]
* eif4e2rs1 (120797616): eukaryotic translation initiation factor 4E family member 2 related sequence 1 isoform X1 [K03259]
* irs4b (120797646): insulin receptor substrate 2 [K07187]
* prkag3a (120797905): 5'-AMP-activated protein kinase subunit gamma-1 isoform X1 [K07200]
* 120798246: insulin receptor substrate 2 [K07187]
* insra (120798578): insulin receptor a [K04527; EC 2.7.10.1]
* map2k2b (120798627): dual specificity mitogen-activated protein kinase kinase 2b [K04369; EC 2.7.12.2]
* 120798643: receptor-type tyrosine-protein phosphatase F [K05695; EC 3.1.3.48]
* prkab2 (120798719): 5'-AMP-activated protein kinase subunit beta-2 [K07199]
* 120798758: 5'-AMP-activated protein kinase, regulatory gamma subunit [K07200]
* eif4e2 (120798952): eukaryotic translation initiation factor 4E type 2 isoform X1 [K03259]
* 120799023: phosphatidylinositol-4,5-bisphosphate 3-kinase catalytic subunit alpha/beta/delta [K00922; EC 2.7.1.153]
* pik3r2 (120799080): phosphatidylinositol 3-kinase regulatory subunit beta [K02649]
* prkci (120799119): protein kinase C iota type [K06069; EC 2.7.11.13]
* prkacbb (120799292): protein kinase, cAMP-dependent, catalytic, beta b isoform X1 [K04345; EC 2.7.11.11]
* 120799345: Ras homolog enriched in brain [K07208]
* 120799460: phosphoinositide-3-kinase regulatory subunit alpha/beta/delta [K02649]
* 120799682: thyroid hormone receptor interactor 10 [K07196]
* 120799730: suppressor of cytokine signaling 1 [K04694]
* rptor (120799911): regulatory-associated protein of mTOR isoform X1 [K07204]
* rps6 (120799916): 40S ribosomal protein S6 [K02991]
* tsc2 (120799938): tuberin isoform X1 [K07207]
* akt3b (120799943): RAC-gamma serine/threonine-protein kinase [K04456; EC 2.7.11.1]
* 120800006: ribosomal protein S6 kinase beta-2-like [K04688; EC 2.7.11.1]
* 120800055: hexokinase [K00844; EC 2.7.1.1]
* 120800238: son of sevenless [K03099]
* prkacab (120800956): cAMP-dependent protein kinase catalytic subunit alpha [K04345; EC 2.7.11.11]
* irs2b (120801245): insulin receptor substrate 2 [K07187]
* 120801297: glucose-6-phosphatase [K01084; EC 3.1.3.9]
* socs2 (120801334): suppressor of cytokine signaling 2 [K04695]
* gsk3ba (120801452): glycogen synthase kinase-3 beta isoform X1 [K03083; EC 2.7.11.26]
* prkag3b (120801480): 5'-AMP-activated protein kinase subunit gamma-3b [K07200]
* cblb (120802074): E3 ubiquitin-protein ligase CBL-B-B isoform X1 [K22517; EC 2.3.2.27]
* si:ch211-284e13.4 (120802170): insulin receptor substrate 1-B [K16172]
* 120802301: E3 ubiquitin-protein ligase CBL [K04707; EC 2.3.2.27]
* rps6kb1a (120802434): ribosomal protein S6 kinase beta-1 isoform X1 [K04688; EC 2.7.11.1]
* gys2 (120802629): glycogen [starch] synthase, liver isoform X1 [K00693; EC 2.4.1.11]
* 120802771: forkhead box protein O1 [K07201]
* 120802773: insulin [K04526]
* 120802802: insulin [K04526]
* 120802926: RAC-beta serine/threonine-protein kinase-like [K04456; EC 2.7.11.1]
* acaca (120803001): acetyl-CoA carboxylase 1 isoform X1 [K11262; EC 6.4.1.2, 6.3.4.14, 2.1.3.15]
* 120803007: C-crk adapter molecule crk [K04438]
* 120803049: hexokinase [K00844; EC 2.7.1.1]
* 120803051: glycogen phosphorylase [K00688; EC 2.4.1.1]
* 120803064: flotillin-2a isoform X1 [K07192]
* raf1a (120803375): raf-1 proto-oncogene, serine/threonine kinase a isoform X1 [K04366; EC 2.7.11.1]
* elk1 (120803398): LOW QUALITY PROTEIN: ETS domain-containing protein Elk-1 [K04375]
* 120803584: protein phosphatase 1 regulatory subunit 3A/B/C/D/E [K07189]
* mtor (120803615): serine/threonine-protein kinase mTOR isoform X1 [K07203; EC 2.7.11.1]
* prkcz (120803702): protein kinase C zeta type isoform X1 [K18952; EC 2.7.11.13]
* prkar2aa (120803903): protein kinase, cAMP-dependent, regulatory, type II, alpha A [K04739]
* pik3cd (120804015): phosphatidylinositol 4,5-bisphosphate 3-kinase catalytic subunit delta isoform isoform X1 [K00922; EC 2.7.1.153]
* ppp1r3f (120804039): protein phosphatase 1 regulatory subunit 3A isoform X1 [K07189]
* ppp1r3da (120804101): protein phosphatase 1, regulatory subunit 3Da isoform X1 [K07189]
* ptpn1 (120804136): tyrosine-protein phosphatase non-receptor type 1 [K05696; EC 3.1.3.48]
* ppp1r3aa (120804182): uncharacterized protein ppp1r3aa isoform X1 [K07189]
* 120804708: fructose-1,6-bisphosphatase 1-like [K03841; EC 3.1.3.11]
* tsc1a (120804922): TSC complex subunit 1a isoform X1 [K07206]
* inpp5l (120804982): inositol polyphosphate-5-phosphatase A isoform X1 [K01106; EC 3.1.3.56]
* 120805057: phosphoinositide-3-kinase regulatory subunit alpha/beta/delta [K02649]
* ikbkb (120805086): inhibitor of nuclear factor kappa-B kinase subunit beta isoform X1 [K07209; EC 2.7.11.10]
* hk2 (120805150): hexokinase-2 isoform X1 [K00844; EC 2.7.1.1]
* araf (120805159): serine/threonine-protein kinase A-Raf [K08845; EC 2.7.11.1]
* mapk1 (120805165): mitogen-activated protein kinase 1 [K04371; EC 2.7.11.24]
* gck (120805335): hexokinase-4 [K12407; EC 2.7.1.2]
* fbp2 (120805339): fructose-1,6-bisphosphatase isozyme 2 [K03841; EC 3.1.3.11]
* zgc:77112 (120805460): LOW QUALITY PROTEIN: protein phosphatase 1 regulatory subunit 3C [K07189]
* acacb (120805566): acetyl-CoA carboxylase isoform X1 [K01946; EC 6.4.1.2, 6.3.4.14, 2.1.3.15]
* ppp1cc (120805583): serine/threonine-protein phosphatase PP1-gamma catalytic subunit A [K06269; EC 3.1.3.16]
* prkab1b (120805681): 5'-AMP-activated protein kinase subunit beta-1b [K07199]
* socs1a (120805785): suppressor of cytokine signaling 1a [K04694]
* 120805843: eukaryotic translation initiation factor 4E binding protein 1 [K07205]
* fbp1b (120806119): fructose-1,6-bisphosphatase 1b [K03841; EC 3.1.3.11]
* 120806176: eukaryotic translation initiation factor 4E binding protein 1 [K07205]
* rapgef1b (120806202): rap guanine nucleotide exchange factor 1b isoform X1 [K06277]
* pik3r1 (120806252): phosphatidylinositol 3-kinase regulatory subunit alpha isoform X1 [K02649]
* crkl (120806310): crk-like protein [K04438]
* prkaa1 (120806359): 5'-AMP-activated protein kinase catalytic subunit alpha-1 [K07198; EC 2.7.11.31]
* tsc1b (120806376): TSC complex subunit 1b isoform X1 [K07206]
* prkab1a (120806505): 5'-AMP-activated protein kinase subunit beta-1a isoform X1 [K07199]
* zgc:55558 (120806506): GTPase KRas [K07827]
* si:dkey-242g16.2 (120806618): protein phosphatase 1 regulatory subunit 3C-B [K07189]
* shc3 (120806701): SHC-transforming protein 3 [K17448]
* mapk10 (120806753): mitogen-activated protein kinase 10 [K04440; EC 2.7.11.24]
* ppp1r3b (120806777): protein phosphatase 1 regulatory subunit 3B isoform X1 [K07189]
* pck1 (120806935): phosphoenolpyruvate carboxykinase, cytosolic [GTP] isoform X1 [K01596; EC 4.1.1.32]
* ppp1r3db (120807298): protein phosphatase 1, regulatory subunit 3Db [K07189]
* 120807405: 5'-AMP-activated protein kinase, regulatory gamma subunit [K07200]
* rhebl1 (120807406): ras homolog, mTORC1 binding like 1 isoform X1 [K07208]
* 120807501: calglandulin-like isoform X1 [K02183]
* gys1 (120807561): glycogen [starch] synthase, muscle isoform X1 [K00693; EC 2.4.1.11]

Compounds on the reference map, across all species
D-Glucose; Starch; 3',5'-Cyclic AMP; Phosphatidylinositol-3,4,5-trisphosphate

Name of this pathway: Insulin signaling pathway - Xiphias gladius (swordfish)
KEGG pathway xgl04910
Class: Organismal Systems > Endocrine system

Insulin binding to its receptor results in the tyrosine phosphorylation of insulin receptor substrates (IRS) by the insulin receptor tyrosine kinase (INSR). This allows association of IRSs with the regulatory subunit of phosphoinositide 3-kinase (PI3K). PI3K activates 3-phosphoinositide-dependent protein kinase 1 (PDK1), which activates Akt, a serine kinase. Akt in turn deactivates glycogen synthase kinase 3 (GSK-3), leading to activation of glycogen synthase (GYS) and thus glycogen synthesis. Activation of Akt also results in the translocation of GLUT4 vesicles from their intracellular pool to the plasma membrane, where they allow uptake of glucose into the cell. Akt also leads to mTOR-mediated activation of protein synthesis by eIF4 and p70S6K. The translocation of GLUT4 protein is also elicited through the CAP/Cbl/TC10 pathway, once Cbl is phosphorylated by INSR. Other signal transduction proteins interact with IRS including GRB2. GRB2 is part of the cascade including SOS, RAS, RAF and MEK that leads to activation of mitogen-activated protein kinase (MAPK) and mitogenic responses in the form of gene transcription. SHC is another substrate of INSR. When tyrosine phosphorylated, SHC associates with GRB2 and can thus activate the RAS/MAPK pathway independently of IRS-1.

Related pathways
* Glycolysis / Gluconeogenesis; Fatty acid biosynthesis; Starch and sucrose metabolism; MAPK signaling pathway; Phosphatidylinositol signaling system; Apoptosis
